Nucleotide Metabolism in Planomicrobium flavidum S5 TSA 19
Subsystem of EMBL GEMs Planomicrobium flavidum S5 TSA 19, a genome-scale metabolic model of Planomicrobium flavidum S5 TSA 19. It holds 4 reactions and 4 genes.
The model file names no subsystems; reactions are grouped by the subsystem or pathway that their identifiers have in BiGG, VMH, KEGG or MetaCyc, so a group may be only a fragment of its pathway.

- AMP + Inorganic triphosphate <=> ADP + Diphosphate in the cytosol. Adenylate kinase (Inorganic triphosphate) (EC 2.7.4.3), encoded by WP_088006770.1.
- CMP + H+ + H2O => Ammonium + UMP in the cytosol. CMP deaminase (EC 3.5.4.12), encoded by WP_088008050.1.
- ATP + Ammonium + UTP => ADP + CTP + 2 H+ + Phosphate in the cytosol. CTP synthase  NH3 (EC 6.3.4.2), encoded by WP_088008471.1.
- H+ + H2O + 5-Methylcytosine <=> Ammonium + Thymine in the cytosol. 5-Methylcytosine aminohydrolase (EC 3.5.4.1), encoded by WP_088008373.1.

Genes: WP_088006770.1, WP_088008050.1, WP_088008471.1, WP_088008373.1